Subunit: M6PR
Organism: Homo sapiens

Predicted complexes listed under this subunit:
1. M6PR, TAFA1 [hu.MAP3]